Organism: Mycobacterium conspicuum. Proteins placed by automatic annotation (unreviewed entries).

Member: glycerol-3-phosphate dehydrogenase [NAD(P)(+)] (EC 1.1.1.94); glycerol-3-phosphate dehydrogenase (NAD(+)) (EC 1.1.1.8). Genes: gpsA2 (MCNS_04590, A0A1X1SWL7), gpsA (MCNS_14750, A0A1X1TGQ9)
  sn-glycerol 3-phosphate + NAD(+) = dihydroxyacetone phosphate + NADH + H(+) [RHEA:11092]
  sn-glycerol 3-phosphate + NADP(+) = dihydroxyacetone phosphate + NADPH + H(+) [RHEA:11096]

Pathway: glycerophospholipid metabolism (membrane lipid metabolism) in Mycobacterium conspicuum.
